Lipoprotein biosynthesis (signal peptide cleavage) in Anaeroplasma bactoclasticum

Class: Protein modification. Proteins placed by automatic annotation (unreviewed entries).

Other members. Genes: lspA (EI71_01746, A0A397QVG9)
